A KEGG organism pathway
Organism: Aquimarina besae (Prokaryotes > Bacteria > Bacteroidota > Aquimarina)
Genes are placed on KEGG's reference pathway by orthology. The organism may not use every step.
Only part of this genome's gene assignments is listed here.

[Reactions]
* Pyruvate => (S)-2-Acetolactate. (S)-2-Acetolactate + CO2 <=> 2 Pyruvate (R00226, EC 2.2.1.6). Catalysed by acetolactate synthase I/III small subunit: ilvN (ACE94K_19140).

Name of this pathway: Butanoate metabolism - Aquimarina besae
KEGG pathway abez00650
Class: Metabolism > Carbohydrate metabolism
